DNA replication in Phreatobacter stygius

Class: Genetic information processing. Proteins placed by automatic annotation (unreviewed entries).

Member: ribonucleoside-diphosphate reductase (EC 1.17.4.1). Genes: E8M01_22390 (A0A4D7B6P9), E8M01_22395 (A0A4D7BBC6)
  a 2'-deoxyribonucleoside 5'-diphosphate + [thioredoxin]-disulfide + H2O = a ribonucleoside 5'-diphosphate + [thioredoxin]-dithiol [RHEA:23252]
